Organism: Mycoplasma tullyi. Proteins placed by automatic annotation (unreviewed entries).

Member: ribonucleoside-diphosphate reductase (EC 1.17.4.1). Genes: nrdF (H3143_00220, A0A7D7U3I5), nrdE (H3143_00210, A0A7D7UAJ2)
  a 2'-deoxyribonucleoside 5'-diphosphate + [thioredoxin]-disulfide + H2O = a ribonucleoside 5'-diphosphate + [thioredoxin]-dithiol [RHEA:23252]

Pathway: DNA replication (genetic information processing) in Mycoplasma tullyi.
